Inorganic Ion Transport and Metabolism in Lactobacillus aviarius subsp aviarius DSM 20655
Subsystem of EMBL GEMs Lactobacillus aviarius subsp aviarius DSM 20655, a genome-scale metabolic model of Lactobacillus aviarius subsp aviarius DSM 20655. It holds 16 reactions and 5 genes.
The model file names no subsystems; reactions are grouped by the subsystem or pathway that their identifiers have in BiGG, VMH, KEGG or MetaCyc, so a group may be only a fragment of its pathway.

reaction | equation | compartment | EC | gene rule | PMID
Chloride transport out via proton antiport (2:1) (periplasm) | H+ [cytosol] + 2 Chloride [periplasm] → 2 Chloride [cytosol] + H+ [periplasm] | several | - | WP_057826819.1 | -
Iron (II) transport via ABC system (periplasm) | ATP [cytosol] + H2O [cytosol] + Fe2+ [periplasm] → ADP [cytosol] + Fe2+ [cytosol] + H+ [cytosol] + Phosphate [cytosol] | several | - | WP_057827012.1 | -
Ferrioxamine Fe III reduction and offloading | Reduced riboflavin + 2 Ferrioxamine-B-fe → 2 Fe2+ + 2 H+ + Riboflavin + 2 Ferrioxamine-B | cytosol | - | - | -
Hydrogen sulfide oxidation | Hydrogen sulfide + 2 O2 → 2 H+ + Sulfate | cytosol | - | - | -
Potassium transport in via proton symport (periplasm) | H+ [periplasm] + Potassium [periplasm] → H+ [cytosol] + Potassium [cytosol] | several | - | WP_081037006.1 | -
Manganese (Mn+2) transport out via proton antiport (periplasm) | Mn2+ [cytosol] + H+ [periplasm] → H+ [cytosol] + Mn2+ [periplasm] | several | - | WP_057827485.1 | -
Ammonia reversible transport (periplasm) | Ammonium [periplasm] ⇌ Ammonium [cytosol] | several | - | none (spontaneous) | -
Salmochelin S4 Fe III transport via ABC system periplasm | ATP [cytosol] + H2O [cytosol] + Salmochelin-S4-Fe-III [periplasm] → ADP [cytosol] + H+ [cytosol] + Phosphate [cytosol] + Salmochelin-S4-Fe-III [cytosol] | several | - | - | -
Salmochelin S4 Fe III reduction Fe III unloading | Reduced riboflavin + 2 Salmochelin-S4-Fe-III → 2 Fe2+ + 2 H+ + Riboflavin + 2 Salmochelin-S4 | cytosol | - | - | -
Salmochelin S4 transport secretion periplasm | H+ [periplasm] + Salmochelin-S4 [periplasm] → H+ [cytosol] + Salmochelin-S4 [extracellular space] | several | - | - | -
Cobalt (Co+2) transport out via proton antiport (periplasm) | Co2+ [cytosol] + H+ [periplasm] → H+ [cytosol] + Co2+ [periplasm] | several | - | WP_057827485.1 | -
Cobalt transport in via permease (no H+) | Co2+ [periplasm] → Co2+ [cytosol] | several | - | - | -
Copper (Cu+2) ABC transporter (periplasm) | ATP [cytosol] + Cu2+ [cytosol] + H2O [cytosol] → ADP [cytosol] + H+ [cytosol] + Phosphate [cytosol] + Cu2+ [periplasm] | several | 3.6.3.4 | WP_057827132.1 | -
Copper transport in via permease (no H+) | Cu2+ [periplasm] → Cu2+ [cytosol] | several | - | - | -
Nickle (Ni+2) transport out via proton antiport (periplasm) | Nickel [cytosol] + H+ [periplasm] → H+ [cytosol] + Nickel [periplasm] | several | - | WP_057827485.1 | -
Nickel (+2) transport in via permease (no H+) | Nickel [periplasm] → Nickel [cytosol] | several | - | - | -

Genes: WP_057826819.1, WP_057827485.1, WP_057827132.1, WP_057827012.1, WP_081037006.1